Tricarboxylic acid cycle in Devosia geojensis

Class: Carbohydrate metabolism. Proteins placed by automatic annotation (unreviewed entries).

Sub-pathway: isocitrate from oxaloacetate
Step 1 of 2: citrate synthase (unknown stereospecificity) (EC 2.3.3.16); citrate (Si)-synthase (EC 2.3.3.1). Genes: gltA (VE25_12955, A0A0F5FT85)
  oxaloacetate + acetyl-CoA + H2O = citrate + CoA + H(+) [RHEA:16845]
Step 2 of 2: aconitate hydratase (EC 4.2.1.3); 2-methylisocitrate dehydratase (EC 4.2.1.99). Genes: VE25_15945 (A0A0F5FPK6)
  citrate = D-threo-isocitrate [RHEA:10336]
  (2S,3R)-3-hydroxybutane-1,2,3-tricarboxylate = 2-methyl-cis-aconitate + H2O [RHEA:17941]

Sub-pathway: succinate from succinyl-CoA (ligase route)
Step 1 of 1: succinate--CoA ligase (ADP-forming) (EC 6.2.1.5); succinate--CoA ligase (GDP-forming) (EC 6.2.1.4). Genes: sucD (VE25_20605, A0A0F5FFA7)
  succinate + ATP + CoA = succinyl-CoA + ADP + phosphate [RHEA:17661]
  GTP + succinate + CoA = succinyl-CoA + GDP + phosphate [RHEA:22120]
Step 1 of 1: succinate--CoA ligase (ADP-forming) (EC 6.2.1.5); succinate--CoA ligase (GDP-forming) (EC 6.2.1.4); malate--CoA ligase (EC 6.2.1.9). Genes: sucC (VE25_20590, A0A0F5FD73)
  succinate + ATP + CoA = succinyl-CoA + ADP + phosphate [RHEA:17661]
  GTP + succinate + CoA = succinyl-CoA + GDP + phosphate [RHEA:22120]
  (S)-malate + ATP + CoA = (S)-malyl-CoA + ADP + phosphate [RHEA:26193]

Sub-pathway: fumarate from succinate (eukaryal route)
Step 1 of 1: succinate dehydrogenase (EC 1.3.5.1). Genes: VE25_20560 (A0A0F5FD68), VE25_20540 (A0A0F5FE52)
  a quinone + succinate = fumarate + a quinol [RHEA:40523]

Sub-pathway: (S)-malate from fumarate
Step 1 of 1: fumarate hydratase (EC 4.2.1.2). Genes: fumC (VE25_14490, A0A0F5FQ84)
  (S)-malate = fumarate + H2O [RHEA:12460]

Not placed at a step:
Other members. Genes: VE25_20535 (A0A0F5FDN9), VE25_07710 (A0A0F5FV20)
